A KEGG organism pathway
Organism: Bradyrhizobium guangdongense (Prokaryotes > Bacteria > Alphaproteobacteria > Bradyrhizobium)
Projected from a reference pathway through KEGG orthologs, so not all of it need apply to this organism.

[Reactions]
- Squalene <=> Diploptene (R07322, EC 5.4.99.17). Catalysed by squalene-hopene/tetraprenyl-beta-curcumene cyclase: shc (X265_25980).
- Squalene => Diplopterol. Squalene + H2O <=> Diplopterol (R07323, EC 4.2.1.129). Catalysed by squalene-hopene/tetraprenyl-beta-curcumene cyclase: shc.

Name of this pathway: Sesquiterpenoid and triterpenoid biosynthesis - Bradyrhizobium guangdongense
KEGG pathway bgq00909
Class: Metabolism > Metabolism of terpenoids and polyketides
